AGORA2 Clostridium chauvoei JF4335: Lysine metabolism
Organism: Clostridium chauvoei JF4335
3 reactions and 3 genes.

- H2O + N6-Acetyl-LL-2,6-diaminoheptanedioate ⇌ LL-2,6-Diaminoheptanedioate + Acetate in the cytosol. N-acetyl-L,L-diaminopimelate deacetylase (EC 3.5.1.47), encoded by CCH01_RS02625 or CCH01_RS09765.
- L-2-Amino-6-oxopimelate → H2O + H+ + 2,3,4,5-Tetrahydrodipicolinate in the cytosol. L-2-Amino-6-oxopimelate conversion to 2,3,4,5-Tetrahydrodipicolinate (spontaneous), no gene assigned.
- H+ + L-lysine → 1,5-Diaminopentane + CO2 in the cytosol. lysine decarboxylase (EC 4.1.1.18), encoded by CCH01_RS07640.